# Streptomycin biosynthesis - Tannerella serpentiformis
KEGG pathway toh00521
Organism: Tannerella serpentiformis (Prokaryotes > Bacteria > Bacteroidota > Tannerella)
Projected from a reference pathway through KEGG orthologs, so not all of it need apply to this organism.
Only part of this genome's gene assignments is listed here.
Class: Metabolism > Biosynthesis of other secondary metabolites

Streptomycin is an aminocyclitol-aminoglycoside antibiotic produced by Streptomyces griseus. Streptomycin consists of aminocyclitol (streptidine), 6-deoxyhexose (streptose), and N-methyl-L-glucosamine moieties, which are formed by independent biosynthetic pathways. All of the moieties are derived from D-glucose. The streptidine moiety is synthesized via myo-inositol, which is then oxidized at C-1 and transaminated to give scyllo-inosamine. After phosphorylation, the compound is transamidinated by arginine. The same procedure is repeated at the C-3 position. The streptose moiety is made from D-glucose via a dTDP-glucose pathway. The exact biosynthetic route for the N-methyl-L-glucosamine moiety is unknown, though the biosynthetic gene cluster have been proposed.

dTDP-L-Rha biosynthesis, Glc-1P => dTDP-L-Rha (module M00793, complete in this genome):
(1) D-Glucose 1-phosphate => dTDP-glucose. dTTP + D-Glucose 1-phosphate <=> Diphosphate + dTDP-glucose (R02328, EC 2.7.7.24). Catalysed by glucose-1-phosphate thymidylyltransferase: rfbA (BCB71_07670).
(2) dTDP-glucose => dTDP-4-oxo-6-deoxy-D-glucose. dTDP-glucose <=> dTDP-4-oxo-6-deoxy-D-glucose + H2O (R06513, EC 4.2.1.46). Catalysed by dTDP-glucose 4,6-dehydratase: rfbB (BCB71_03255).
(3) dTDP-4-oxo-6-deoxy-D-glucose <=> dTDP-4-dehydro-beta-L-rhamnose (R06514, EC 5.1.3.13). Catalysed by dTDP-4-dehydrorhamnose 3,5-epimerase: rfbC (BCB71_03250).
(4) dTDP-4-dehydro-beta-L-rhamnose => dTDP-L-rhamnose. dTDP-L-rhamnose + NADP+ <=> dTDP-4-dehydro-beta-L-rhamnose + NADPH + H+ (R02777, EC 1.1.1.133). Catalysed by dTDP-4-dehydrorhamnose reductase: rfbD (BCB71_03555).

Further reactions:
* D-Glucose 6-phosphate <=> 1D-myo-Inositol 3-phosphate (R07324, EC 5.5.1.4). Catalysed by myo-inositol-1-phosphate synthase: BCB71_02550.

Modules complete in this genome:
* dTDP-L-Rha biosynthesis, Glc-1P => dTDP-L-Rha (M00793)
